Pathway: Lysine biosynthesis - Streptomyces microflavus
KEGG pathway sfi00300
Organism: Streptomyces microflavus (Prokaryotes > Bacteria > Actinomycetota > Streptomyces)
Genes are placed on KEGG's reference pathway by orthology. The organism may not use every step.
Class: Metabolism > Amino acid metabolism

[Lysine biosynthesis, succinyl-DAP pathway, aspartate => lysine (module M00016, complete in this genome)]
1. L-Aspartate => 4-Phospho-L-aspartate. ATP + L-Aspartate <=> ADP + 4-Phospho-L-aspartate (R00480, EC 2.7.2.4). Catalysed by aspartate kinase: SFUL_3222.
2. 4-Phospho-L-aspartate => L-Aspartate 4-semialdehyde. L-Aspartate 4-semialdehyde + Orthophosphate + NADP+ <=> 4-Phospho-L-aspartate + NADPH + H+ (R02291, EC 1.2.1.11). Catalysed by aspartate-semialdehyde dehydrogenase: SFUL_2221, SFUL_3221.
3. L-Aspartate 4-semialdehyde => (2S,4S)-4-Hydroxy-2,3,4,5-tetrahydrodipicolinate. L-Aspartate 4-semialdehyde + Pyruvate <=> (2S,4S)-4-Hydroxy-2,3,4,5-tetrahydrodipicolinate + H2O (R10147, EC 4.3.3.7). Catalysed by 4-hydroxy-tetrahydrodipicolinate synthase: SFUL_1470, SFUL_5661, SFUL_2916.
4. (2S,4S)-4-Hydroxy-2,3,4,5-tetrahydrodipicolinate => 2,3,4,5-Tetrahydrodipicolinate. 2,3,4,5-Tetrahydrodipicolinate + NAD+ + H2O <=> (2S,4S)-4-Hydroxy-2,3,4,5-tetrahydrodipicolinate + NADH + H+ (R04198, EC 1.17.1.8). Catalysed by 4-hydroxy-tetrahydrodipicolinate reductase: SFUL_5656. Alternatively: 2,3,4,5-Tetrahydrodipicolinate + NADP+ + H2O <=> (2S,4S)-4-Hydroxy-2,3,4,5-tetrahydrodipicolinate + NADPH + H+ (R04199, EC 1.17.1.8). Catalysed by 4-hydroxy-tetrahydrodipicolinate reductase: SFUL_5656.
5. 2,3,4,5-Tetrahydrodipicolinate => N-Succinyl-2-L-amino-6-oxoheptanedioate. Succinyl-CoA + 2,3,4,5-Tetrahydrodipicolinate + H2O <=> CoA + N-Succinyl-2-L-amino-6-oxoheptanedioate (R04365, EC 2.3.1.117). Catalysed by 2,3,4,5-tetrahydropyridine-2,6-dicarboxylate N-succinyltransferase: SFUL_1471.
6. N-Succinyl-2-L-amino-6-oxoheptanedioate <=> N-Succinyl-LL-2,6-diaminoheptanedioate. N-Succinyl-LL-2,6-diaminoheptanedioate + 2-Oxoglutarate <=> N-Succinyl-2-L-amino-6-oxoheptanedioate + L-Glutamate (R04475, EC 2.6.1.17). Catalysed by acetylornithine/N-succinyldiaminopimelate aminotransferase: SFUL_1092; N-succinyldiaminopimelate aminotransferase: SFUL_3279.
7. N-Succinyl-LL-2,6-diaminoheptanedioate => LL-2,6-Diaminoheptanedioate. N-Succinyl-LL-2,6-diaminoheptanedioate + H2O <=> Succinate + LL-2,6-Diaminoheptanedioate (R02734, EC 3.5.1.18). Catalysed by succinyl-diaminopimelate desuccinylase: SFUL_4945.
8. LL-2,6-Diaminoheptanedioate <=> meso-2,6-Diaminoheptanedioate (R02735, EC 5.1.1.7). Catalysed by diaminopimelate epimerase: SFUL_5709, SFUL_6154.
9. meso-2,6-Diaminoheptanedioate => L-Lysine. meso-2,6-Diaminoheptanedioate <=> L-Lysine + CO2 (R00451, EC 4.1.1.20). Catalysed by diaminopimelate decarboxylase: SFUL_5150, SFUL_6671.

[Lysine biosynthesis, mediated by LysW, 2-aminoadipate => lysine (module M00031, partly present)]
1. L-2-Aminoadipate => LysW-gamma-L-alpha-aminoadipate. L-2-Aminoadipate + alpha-Aminoadipate carrier protein LysW + ATP <=> LysW-gamma-L-alpha-aminoadipate + ADP + Orthophosphate (R09775, EC 6.3.2.43). Catalysed by [lysine-biosynthesis-protein LysW]---L-2-aminoadipate ligase: SFUL_3350.
2. LysW-gamma-L-alpha-aminoadipate => LysW-gamma-L-alpha-aminoadipyl 6-phosphate. LysW-gamma-L-alpha-aminoadipate + ATP <=> LysW-gamma-L-alpha-aminoadipyl 6-phosphate + ADP (R09776, EC 2.7.2.17). Catalysed by [amino group carrier protein]-L-2-aminoadipate/L-glutamate 6-kinase: SFUL_3352.
3. LysW-gamma-L-alpha-aminoadipyl 6-phosphate => LysW-gamma-L-alpha-aminoadipate 6-semialdehyde. LysW-gamma-L-alpha-aminoadipyl 6-phosphate + NADPH + H+ <=> LysW-gamma-L-alpha-aminoadipate 6-semialdehyde + NADP+ + Orthophosphate (R09777, EC 1.2.1.103). Catalysed by [amino group carrier protein]-6-phospho-L-2-aminoadipate/5-phospho-L-glutamate reductase: SFUL_3351.
4. LysW-gamma-L-alpha-aminoadipate 6-semialdehyde => LysW-gamma-L-lysine. Reaction R09778. No gene is listed for this step.
5. LysW-gamma-L-lysine => L-Lysine. Reaction R09779. No gene is listed for this step.

[Further reactions]
* meso-2,6-Diaminoheptanedioate => UDP-N-acetylmuramoyl-L-alanyl-gamma-D-glutamyl-meso-2,6-diaminopimelate. ATP + UDP-N-acetylmuramoyl-L-alanyl-D-glutamate + meso-2,6-Diaminoheptanedioate <=> ADP + Orthophosphate + UDP-N-acetylmuramoyl-L-alanyl-gamma-D-glutamyl-meso-2,6-diaminopimelate (R02788, EC 6.3.2.13). Catalysed by UDP-N-acetylmuramoyl-L-alanyl-D-glutamate--2,6-diaminopimelate ligase: SFUL_1661, SFUL_6676.
* UDP-N-acetylmuramoyl-L-alanyl-gamma-D-glutamyl-meso-2,6-diaminopimelate => UDP-N-acetylmuramoyl-L-alanyl-D-glutamyl-6-carboxy-L-lysyl-D-alanyl-D-alanine. ATP + UDP-N-acetylmuramoyl-L-alanyl-gamma-D-glutamyl-meso-2,6-diaminopimelate + D-Alanyl-D-alanine <=> ADP + Orthophosphate + UDP-N-acetylmuramoyl-L-alanyl-D-glutamyl-6-carboxy-L-lysyl-D-alanyl-D-alanine (R04617, EC 6.3.2.10). Catalysed by UDP-N-acetylmuramoyl-tripeptide--D-alanyl-D-alanine ligase: SFUL_1660.
* L-Homoserine <=> L-Aspartate 4-semialdehyde. L-Homoserine + NAD+ <=> L-Aspartate 4-semialdehyde + NADH + H+ (R01773, EC 1.1.1.3). Catalysed by homoserine dehydrogenase: SFUL_5151.
* L-Homoserine <=> L-Aspartate 4-semialdehyde. L-Homoserine + NADP+ <=> L-Aspartate 4-semialdehyde + NADPH + H+ (R01775, EC 1.1.1.3). Catalysed by homoserine dehydrogenase: SFUL_5151.

[Other genes on the map]
* SFUL_3349: Lysine biosynthesis protein LysW [K05826]

[Modules complete in this genome]
* Lysine biosynthesis, succinyl-DAP pathway, aspartate => lysine (M00016)
